L-asparagine biosynthesis in Pediococcus stilesii

Class: Amino-acid biosynthesis. Proteins placed by automatic annotation (unreviewed entries).

Sub-pathway: L-asparagine from L-aspartate (ammonia route)
Step 1 of 1: aspartate--ammonia ligase (EC 6.3.1.1). Genes: asnA (IV81_GL001407, A0A0R2KYL5)
  L-aspartate + NH4(+) + ATP = L-asparagine + AMP + diphosphate + H(+) [RHEA:11372]
